Porphyrin metabolism - Streptomyces luteireticuli
KEGG pathway slua00860
Organism: Streptomyces luteireticuli (Prokaryotes > Bacteria > Actinomycetota > Streptomyces)
The steps and any description are KEGG's general ones. This genome's genes are matched to them by orthology.
Class: Metabolism > Metabolism of cofactors and vitamins

[Cobalamin biosynthesis, cobyrinate a,c-diamide => cobalamin (module M00122, complete in this genome)]
(1) Cob(II)yrinate a,c diamide => Adenosyl cobyrinate a,c diamide. 2 ATP + 2 Cob(II)yrinate a,c diamide + [Reduced NADPH---hemoprotein reductase] <=> 2 Triphosphate + 2 Adenosyl cobyrinate a,c diamide + [Oxidized NADPH---hemoprotein reductase] (R12184, EC 2.5.1.17). Catalysed by cob(I)alamin adenosyltransferase: AB8735_25640; cob(I)alamin adenosyltransferase: cobO (AB8735_10080).
(2) Adenosyl cobyrinate a,c diamide => Adenosyl cobyrinate hexaamide. Adenosyl cobyrinate a,c diamide + 4 L-Glutamine + 4 ATP + 4 H2O <=> Adenosyl cobyrinate hexaamide + 4 L-Glutamate + 4 Orthophosphate + 4 ADP (R05225, EC 6.3.5.10). Catalysed by adenosylcobyric acid synthase: AB8735_10070.
(3) Adenosyl cobyrinate hexaamide => Adenosyl cobinamide. ATP + Adenosyl cobyrinate hexaamide + (R)-1-Aminopropan-2-ol <=> ADP + Orthophosphate + Adenosyl cobinamide (R07302, EC 6.3.1.10). Catalysed by adenosylcobinamide-phosphate synthase: AB8735_10065.
(4) Adenosyl cobinamide => Adenosyl cobinamide phosphate. Adenosyl cobinamide + ATP <=> Adenosyl cobinamide phosphate + ADP (R05221, EC 2.7.1.156). Catalysed by adenosylcobinamide kinase / adenosylcobinamide-phosphate guanylyltransferase: AB8735_11400. Alternatively: Adenosyl cobinamide + GTP <=> Adenosyl cobinamide phosphate + GDP (R06558, EC 2.7.1.156). Catalysed by adenosylcobinamide kinase / adenosylcobinamide-phosphate guanylyltransferase: AB8735_11400.
* Alternative to steps 3-4: Adenosyl cobyrinate hexaamide => Adenosyl cobinamide phosphate. Adenosyl cobyrinate hexaamide + D-1-Aminopropan-2-ol O-phosphate + ATP <=> Adenosyl cobinamide phosphate + ADP + Orthophosphate (R06529, EC 6.3.1.10). Catalysed by adenosylcobinamide-phosphate synthase: AB8735_10065.
(5) Adenosyl cobinamide phosphate => Adenosine-GDP-cobinamide. Adenosyl cobinamide phosphate + GTP <=> Adenosine-GDP-cobinamide + Diphosphate (R05222, EC 2.7.7.62). Catalysed by adenosylcobinamide kinase / adenosylcobinamide-phosphate guanylyltransferase: AB8735_11400.
(6) New starting compound: Dimethylbenzimidazole => N1-(5-Phospho-alpha-D-ribosyl)-5,6-dimethylbenzimidazole. Nicotinate D-ribonucleotide + Dimethylbenzimidazole <=> Nicotinate + N1-(5-Phospho-alpha-D-ribosyl)-5,6-dimethylbenzimidazole + H+ (R04148, EC 2.4.2.21). Catalysed by nicotinate-nucleotide--dimethylbenzimidazole phosphoribosyltransferase: cobT (AB8735_08475), AB8735_11405.
(7) N1-(5-Phospho-alpha-D-ribosyl)-5,6-dimethylbenzimidazole => alpha-Ribazole. N1-(5-Phospho-alpha-D-ribosyl)-5,6-dimethylbenzimidazole + H2O <=> alpha-Ribazole + Orthophosphate (R04594, EC 3.1.3.73). Catalysed by ribonuclease H / adenosylcobalamin/alpha-ribazole phosphatase: AB8735_12550.
(8) Adenosine-GDP-cobinamide + alpha-Ribazole => Cobamide coenzyme. Cobamide coenzyme + GMP <=> Adenosine-GDP-cobinamide + alpha-Ribazole (R05223, EC 2.7.8.26). Catalysed by adenosylcobinamide-GDP ribazoletransferase: AB8735_11425.

[Heme biosynthesis, bacteria, glutamyl-tRNA => coproporphyrin III => heme (module M00926, complete in this genome)]
(1) L-Glutamyl-tRNA(Glu) => (S)-4-Amino-5-oxopentanoate. L-Glutamyl-tRNA(Glu) + NADPH + H+ <=> (S)-4-Amino-5-oxopentanoate + tRNA(Glu) + NADP+ (R04109, EC 1.2.1.70). Catalysed by glutamyl-tRNA reductase: AB8735_18270.
(2) (S)-4-Amino-5-oxopentanoate => 5-Aminolevulinate. 5-Aminolevulinate <=> (S)-4-Amino-5-oxopentanoate (R02272, EC 5.4.3.8). Catalysed by glutamate-1-semialdehyde 2,1-aminomutase: AB8735_01575, hemL (AB8735_18200).
(3) 5-Aminolevulinate => Porphobilinogen. 2 5-Aminolevulinate <=> Porphobilinogen + 2 H2O (R00036, EC 4.2.1.24). Catalysed by porphobilinogen synthase: hemB (AB8735_18255).
(4) Porphobilinogen => Hydroxymethylbilane. 4 Porphobilinogen + H2O <=> Hydroxymethylbilane + 4 Ammonia (R00084, EC 2.5.1.61). Catalysed by hydroxymethylbilane synthase: hemC (AB8735_18265), hemC (AB8735_22255).
(5) Hydroxymethylbilane => Uroporphyrinogen III. Hydroxymethylbilane <=> Uroporphyrinogen III + H2O (R03165, EC 4.2.1.75). Catalysed by uroporphyrinogen-III synthase: AB8735_33950; uroporphyrinogen III methyltransferase / synthase: AB8735_18260.
(6) Uroporphyrinogen III => Coproporphyrinogen III. Uroporphyrinogen III <=> Coproporphyrinogen III + 4 CO2 (R03197, EC 4.1.1.37). Catalysed by uroporphyrinogen decarboxylase: hemE (AB8735_28570).
(7) Coproporphyrinogen III => Coproporphyrin III. Coproporphyrinogen III + 3 Oxygen <=> Coproporphyrin III + 3 Hydrogen peroxide (R04178, EC 1.3.3.15). Catalysed by protoporphyrinogen/coproporphyrinogen III oxidase: hemG (AB8735_01075), hemG (AB8735_28595).
(8) Coproporphyrin III => Fe-coproporphyrin III. Fe-coproporphyrin III + 2 H+ <=> Coproporphyrin III + Fe2+ (R11329, EC 4.99.1.9). Catalysed by protoporphyrin/coproporphyrin ferrochelatase: AB8735_27910.
(9) Fe-coproporphyrin III => Heme. Fe-coproporphyrin III + 2 Hydrogen peroxide <=> Heme + 2 CO2 + 4 H2O (R11522, EC 1.3.98.5). Catalysed by hydrogen peroxide-dependent heme synthase: hemQ (AB8735_28600).

[Siroheme biosynthesis, glutamyl-tRNA => siroheme (module M00846, complete in this genome)]
(1) L-Glutamyl-tRNA(Glu) => (S)-4-Amino-5-oxopentanoate. Reaction R04109 (AB8735_18270), as in step 1 of module M00926.
(2) (S)-4-Amino-5-oxopentanoate => 5-Aminolevulinate. Reaction R02272 (AB8735_01575, hemL), as in step 2 of module M00926.
(3) 5-Aminolevulinate => Porphobilinogen. Reaction R00036 (hemB), as in step 3 of module M00926.
(4) Porphobilinogen => Hydroxymethylbilane. Reaction R00084 (hemC), as in step 4 of module M00926.
(5) Hydroxymethylbilane => Uroporphyrinogen III. Reaction R03165 (AB8735_33950, AB8735_18260), as in step 5 of module M00926.
(6) Uroporphyrinogen III => Precorrin 2. 2 S-Adenosyl-L-methionine + Uroporphyrinogen III <=> 2 S-Adenosyl-L-homocysteine + Precorrin 2 (R03194, EC 2.1.1.107). Catalysed by uroporphyrin-III C-methyltransferase / precorrin-2 dehydrogenase / sirohydrochlorin ferrochelatase: cobA (AB8735_08470); uroporphyrinogen III methyltransferase / synthase: AB8735_18260.
(7) Precorrin 2 => Sirohydrochlorin. Precorrin 2 + NAD+ <=> Sirohydrochlorin + NADH + H+ (R03947, EC 1.3.1.76). Catalysed by uroporphyrin-III C-methyltransferase / precorrin-2 dehydrogenase / sirohydrochlorin ferrochelatase: cobA.
(8) Sirohydrochlorin => Siroheme. Siroheme + 2 H+ <=> Fe2+ + Sirohydrochlorin (R02864, EC 4.99.1.4). Catalysed by uroporphyrin-III C-methyltransferase / precorrin-2 dehydrogenase / sirohydrochlorin ferrochelatase: cobA.

[Cobalamin biosynthesis, aerobic, uroporphyrinogen III => precorrin 2 => cobyrinate a,c-diamide (module M00925, partly present)]
(1) Uroporphyrinogen III => Precorrin 2. Reaction R03194 (cobA, AB8735_18260), as in step 6 of module M00846.
(2) Precorrin 2 => Precorrin 3A. S-Adenosyl-L-methionine + Precorrin 2 <=> S-Adenosyl-L-homocysteine + Precorrin 3A + H+ (R03948, EC 2.1.1.130). Catalysed by precorrin-2 C20-methyltransferase / precorrin-3B C17-methyltransferase: AB8735_31320.
(3) Precorrin 3A => Precorrin 3B. Precorrin 3A + Oxygen + NADH + H+ <=> Precorrin 3B + NAD+ + H2O (R05217, EC 1.14.13.83). Catalysed by precorrin-3B synthase: cobG (AB8735_31330).
(4) Precorrin 3B => Precorrin 4. S-Adenosyl-L-methionine + Precorrin 3B <=> S-Adenosyl-L-homocysteine + Precorrin 4 (R05180, EC 2.1.1.131). Catalysed by precorrin-2 C20-methyltransferase / precorrin-3B C17-methyltransferase: AB8735_31320.
(5) Precorrin 4 => Precorrin 5. S-Adenosyl-L-methionine + Precorrin 4 <=> S-Adenosyl-L-homocysteine + Precorrin 5 (R05181, EC 2.1.1.133). Catalysed by precorrin-4/cobalt-precorrin-4 C11-methyltransferase: cobM (AB8735_31140).
(6) Precorrin 5 => Precorrin 6X. Reaction R05219. No gene is listed for this step.
(7) Precorrin 6X => Precorrin 6Y. Precorrin 6Y + NADP+ <=> Precorrin 6X + NADPH + H+ (R05150, EC 1.3.1.54). Catalysed by precorrin-6A/cobalt-precorrin-6A reductase: AB8735_31200.
(8) Precorrin 6Y => Precorrin 8X. 2 S-Adenosyl-L-methionine + Precorrin 6Y <=> 2 S-Adenosyl-L-homocysteine + Precorrin 8X + CO2 (R05149, EC 2.1.1.132). Catalysed by precorrin-6B C5,15-methyltransferase / cobalt-precorrin-6B C5,C15-methyltransferase: cbiE (AB8735_08480), cbiE (AB8735_31135).
(9) Precorrin 8X <=> Hydrogenobyrinate (R05177, EC 5.4.99.61). Catalysed by precorrin-8X/cobalt-precorrin-8 methylmutase: AB8735_31325.
(10) Hydrogenobyrinate => Hydrogenobyrinate a,c diamide. Hydrogenobyrinate + 2 L-Glutamine + 2 ATP + 2 H2O <=> Hydrogenobyrinate a,c diamide + 2 Orthophosphate + 2 L-Glutamate + 2 ADP (R05224, EC 6.3.5.9). Catalysed by cobyrinic acid a,c-diamide synthase: AB8735_10085.
(11) Hydrogenobyrinate a,c diamide => Cob(II)yrinate a,c diamide. Hydrogenobyrinate a,c diamide + Cobalt ion + ATP + H2O <=> Cob(II)yrinate a,c diamide + Orthophosphate + ADP + H+ (R05227, EC 6.6.1.2). Catalysed by cobaltochelatase CobN: cobN (AB8735_31335).

[Heme biosynthesis, plants and bacteria, glutamate => heme (module M00121, partly present)]
(1) L-Glutamate => L-Glutamyl-tRNA(Glu). tRNA(Glu) + L-Glutamate + ATP <=> L-Glutamyl-tRNA(Glu) + Diphosphate + AMP (R05578, EC 6.1.1.17). Catalysed by glutamyl-tRNA synthetase: gltX (AB8735_26685).
(2) L-Glutamyl-tRNA(Glu) => (S)-4-Amino-5-oxopentanoate. Reaction R04109 (AB8735_18270), as in step 1 of module M00926.
(3) (S)-4-Amino-5-oxopentanoate => 5-Aminolevulinate. Reaction R02272 (AB8735_01575, hemL), as in step 2 of module M00926.
(4) 5-Aminolevulinate => Porphobilinogen. Reaction R00036 (hemB), as in step 3 of module M00926.
(5) Porphobilinogen => Hydroxymethylbilane. Reaction R00084 (hemC), as in step 4 of module M00926.
(6) Hydroxymethylbilane => Uroporphyrinogen III. Reaction R03165 (AB8735_33950, AB8735_18260), as in step 5 of module M00926.
(7) Uroporphyrinogen III => Coproporphyrinogen III. Reaction R03197 (hemE), as in step 6 of module M00926.
(8) Coproporphyrinogen III => Protoporphyrinogen IX. Reaction R03220 or R06895. No gene is listed for this step.
(9) Protoporphyrinogen IX => Protoporphyrin. Protoporphyrinogen IX + 3 Oxygen <=> Protoporphyrin + 3 Hydrogen peroxide (R03222, EC 1.3.3.4). Catalysed by protoporphyrinogen/coproporphyrinogen III oxidase: hemG.
(10) Protoporphyrin => Heme. Protoporphyrin + Fe2+ <=> Heme + 2 H+ (R00310, EC 4.98.1.1). Catalysed by protoporphyrin/coproporphyrin ferrochelatase: AB8735_27910.

[Further reactions]
* Cobalt-sirohydrochlorin => Cobalt-factor III. Cobalt-sirohydrochlorin + S-Adenosyl-L-methionine <=> Cobalt-factor III + S-Adenosyl-L-homocysteine (R05808, EC 2.1.1.151). Catalysed by precorrin-2 C20-methyltransferase / precorrin-3B C17-methyltransferase: AB8735_31320.
* Cobalt-precorrin 4 => Cobalt-precorrin 5A. Cobalt-precorrin 4 + S-Adenosyl-L-methionine <=> Cobalt-precorrin 5A + S-Adenosyl-L-homocysteine (R05810, EC 2.1.1.271). Catalysed by precorrin-4/cobalt-precorrin-4 C11-methyltransferase: cobM.
* Cobalt-precorrin 5B => Cobalt-precorrin 6. Cobalt-precorrin 5B + S-Adenosyl-L-methionine <=> Cobalt-precorrin 6 + S-Adenosyl-L-homocysteine (R07773, EC 2.1.1.195). Catalysed by cobalt-precorrin-5B (C1)-methyltransferase: AB8735_31195.
* Cobalt-precorrin 6 => Cobalt-dihydro-precorrin 6. Cobalt-precorrin 6 + NADH + H+ <=> Cobalt-dihydro-precorrin 6 + NAD+ (R05812, EC 1.3.1.106). Catalysed by precorrin-6A/cobalt-precorrin-6A reductase: AB8735_31200.
* Cobalt-dihydro-precorrin 6 => Cobalt-precorrin 7. Cobalt-dihydro-precorrin 6 + S-Adenosyl-L-methionine <=> Cobalt-precorrin 7 + S-Adenosyl-L-homocysteine + CO2 (R07774, EC 2.1.1.196). Catalysed by precorrin-6B C5,15-methyltransferase / cobalt-precorrin-6B C5,C15-methyltransferase: cbiE.
* Cobalt-precorrin 7 => Cobalt-precorrin 8. Cobalt-precorrin 7 + S-Adenosyl-L-methionine <=> Cobalt-precorrin 8 + S-Adenosyl-L-homocysteine (R07775, EC 2.1.1.289). Catalysed by precorrin-6B C5,15-methyltransferase / cobalt-precorrin-6B C5,C15-methyltransferase: cbiE.
* Cobalt-precorrin 8 <=> Cobyrinate (R05814, EC 5.4.99.60). Catalysed by precorrin-8X/cobalt-precorrin-8 methylmutase: AB8735_31325.
* Cobyrinate => Cob(II)yrinate a,c diamide. Cobyrinate + 2 L-Glutamine + 2 ATP + 2 H2O <=> Cob(II)yrinate a,c diamide + 2 L-Glutamate + 2 ADP + 2 Orthophosphate (R05815, EC 6.3.5.11). Catalysed by cobyrinic acid a,c-diamide synthase: AB8735_10085.
* Fe-coproporphyrin III => Heme. Fe-coproporphyrin III + 2 S-Adenosyl-L-methionine <=> Heme + 2 CO2 + 2 5'-Deoxyadenosine + 2 L-Methionine (R12002, EC 1.3.98.6). Catalysed by AdoMet-dependent heme synthase: AB8735_01070, AB8735_39255.
* Cob(I)yrinate a,c diamide => Adenosyl cobyrinate a,c diamide. Cob(I)yrinate a,c diamide + ATP <=> Adenosyl cobyrinate a,c diamide + Triphosphate (R05220, EC 2.5.1.17). Catalysed by cob(I)alamin adenosyltransferase: AB8735_25640; cob(I)alamin adenosyltransferase: cobO.
* Uroporphyrinogen I => Coproporphyrinogen I. Uroporphyrinogen I <=> Coproporphyrinogen I + 4 CO2 (R04972, EC 4.1.1.37). Catalysed by uroporphyrinogen decarboxylase: hemE.
* Protoporphyrin => Magnesium protoporphyrin. ATP + Protoporphyrin + Magnesium cation + H2O <=> ADP + Orthophosphate + Magnesium protoporphyrin + 2 H+ (R03877, EC 6.6.1.1). Catalysed by magnesium chelatase subunit D: AB8735_10075.
* Fe2+ => Fe3+. Oxygen + 4 Fe2+ + 4 H+ <=> 4 Fe3+ + 2 H2O (R00078, EC 1.16.3.1). Catalysed by bacterioferritin: bfr (AB8735_11150); multicopper oxidase: AB8735_11875.
* Biliverdin => Bilirubin. Bilirubin + Oxidised coenzyme F420-(gamma-Glu)n <=> Biliverdin + Reduced coenzyme F420-(gamma-Glu)n (R12481, EC 1.3.98.-). Catalysed by F420H(2)-dependent biliverdin reductase: AB8735_18865.
* Heme => Heme O. Heme + H2O + trans,trans-Farnesyl diphosphate <=> Heme O + Diphosphate (R07411, EC 2.5.1.141). Catalysed by heme o synthase: AB8735_00990, AB8735_10380.
* Heme O => Heme A. Heme O + H2O + 2 Acceptor <=> Heme A + 2 Reduced acceptor (R07412, EC 1.17.99.9). Catalysed by heme a synthase: AB8735_10370.
* Heme => Biliverdin + Fe2+. Heme + 6 Reduced ferredoxin + 3 Oxygen + 6 H+ <=> Biliverdin + Fe2+ + CO + 6 Oxidized ferredoxin + 3 H2O (R11579, EC 1.14.15.20). Catalysed by heme oxygenase (biliverdin-producing, ferredoxin): AB8735_11965.
* Cob(I)alamin => Cobamide coenzyme. ATP + Cob(I)alamin <=> Triphosphate + Cobamide coenzyme (R01492, EC 2.5.1.17). Catalysed by cob(I)alamin adenosyltransferase: AB8735_25640; cob(I)alamin adenosyltransferase: cobO.
* Cobinamide => Adenosyl cobinamide. ATP + Cobinamide <=> Triphosphate + Adenosyl cobinamide (R07268, EC 2.5.1.17). Catalysed by cob(I)alamin adenosyltransferase: AB8735_25640; cob(I)alamin adenosyltransferase: cobO.

[Modules complete in this genome]
* Cobalamin biosynthesis, cobyrinate a,c-diamide => cobalamin (M00122)
* Siroheme biosynthesis, glutamyl-tRNA => siroheme (M00846)
* Heme biosynthesis, bacteria, glutamyl-tRNA => coproporphyrin III => heme (M00926)
